Metabolic network rhea_DICDI of Dictyostelium discoideum (Social amoeba): one group of reactions.

- superoxide dismutase: 2 superoxide + 2 H(+) <=> H2O2 + O2 [generic compartment 1]. Genes: sodA or sodB or sodC or sodD or sodE or sodF or sod2

Group: Oxidoreductases: acting on superoxide as acceptor (EC 1.15)
